One subsystem of EMBL GEMs Streptomyces canus DSM 40275, a genome-scale metabolic model of Streptomyces canus DSM 40275: 3 reactions and 10 genes.
The model file names no subsystems; reactions are grouped by the subsystem or pathway that their identifiers have in BiGG, VMH, KEGG or MetaCyc, so a group may be only a fragment of its pathway.

- ATP + CoA + Propionate (n-C3:0) -> AMP + Propanoyl-CoA + Diphosphate in the cytosol. Acetyl-CoA synthase (propionate) (EC 6.2.1.17), encoded by WP_062036622.1 or WP_062039214.1 or WP_062048584.1 or WP_062049413.1.
- ATP + Bicarbonate + Propanoyl-CoA -> ADP + H+ + (S)-Methylmalonyl-CoA + Phosphate in the cytosol. Propionyl-CoA carboxylase (EC 6.4.1.3), encoded by (WP_062044590.1 and WP_062044592.1) or (WP_062044590.1 and WP_062049596.1) or (WP_062044592.1 and WP_062052157.1).
- CoA + NAD+ + (S)-Methylmalonate semialdehyde -> CO2 + NADH + Propanoyl-CoA in the cytosol. (S)-Methylmalonate semialdehyde:NAD+ oxidoreductase (CoA-propanoylating) (EC 1.2.1.27), encoded by WP_062048711.1 or WP_062049502.1.

Subsystem: Propanoate metabolism